Tricarboxylic acid cycle in Helobdella robusta

Class: Carbohydrate metabolism. Proteins placed by automatic annotation (unreviewed entries).

Sub-pathway: isocitrate from oxaloacetate
Step 1 of 2: citrate synthase (unknown stereospecificity) (EC 2.3.3.16); citrate (Si)-synthase (EC 2.3.3.1). Genes: 20217657 (T1G9B0)
  oxaloacetate + acetyl-CoA + H2O = citrate + CoA + H(+) [RHEA:16845]
Step 2 of 2: aconitate hydratase (EC 4.2.1.3). Genes: 20209948 (T1FM99)
  citrate = D-threo-isocitrate [RHEA:10336]

Sub-pathway: succinate from succinyl-CoA (ligase route)
Step 1 of 1: succinate--CoA ligase (ADP-forming) (EC 6.2.1.5); succinate--CoA ligase (GDP-forming) (EC 6.2.1.4). Genes: 20194609 (T1EDF7), 20210435 (T1FNN8)
  succinate + ATP + CoA = succinyl-CoA + ADP + phosphate [RHEA:17661]
  GTP + succinate + CoA = succinyl-CoA + GDP + phosphate [RHEA:22120]
Step 1 of 1: succinate--CoA ligase (GDP-forming) (EC 6.2.1.4). Genes: 20211533 (T1FRT6)
  GTP + succinate + CoA = succinyl-CoA + GDP + phosphate [RHEA:22120]

Sub-pathway: fumarate from succinate (eukaryal route)
Step 1 of 1: succinate dehydrogenase (EC 1.3.5.1). Genes: 20210160 (T1FMW1), 20217541 (T1G8Z4)
  a quinone + succinate = fumarate + a quinol [RHEA:40523]

Not placed at a step:
Other members. Genes: 20199158 (T1ERF8)
